Protein lipoylation via endogenous pathway in Cellulomonas fimi

Class: Protein modification. Proteins placed by automatic annotation (unreviewed entries).

Sub-pathway: protein N(6)-(lipoyl)lysine from octanoyl-[acyl-carrier-protein]
Step 1 of 2: lipoyl(octanoyl) transferase (EC 2.3.1.181). Genes: lipB (HIR71_14040, A0A7Y0M0L0)
  octanoyl-[ACP] + L-lysyl-[protein] = N(6)-octanoyl-L-lysyl-[protein] + holo-[ACP] + H(+) [RHEA:17665]
Step 2 of 2: lipoyl synthase (EC 2.8.1.8). Genes: lipA (HIR71_14045, A0A7Y0M0F5)
  [[Fe-S] cluster scaffold protein carrying a second [4Fe-4S](2+) cluster] + N(6)-octanoyl-L-lysyl-[protein] + 2 oxidized [2Fe-2S]-[ferredoxin] + 2 S-adenosyl-L-methionine + 4 H(+) = [[Fe-S] cluster scaffold protein] + N(6)-[(R)-dihydrolipoyl]-L-lysyl-[protein] + 4 Fe(3+) + 2 hydrogen sulfide + 2 5'-deoxyadenosine + 2 L-methionine + 2 reduced [2Fe-2S]-[ferredoxin] [RHEA:16585]
